Flp/Tad pili in Haematobacter massiliensis OT1

Genome GCF_004328555.1 (Alphaproteobacteria); 2 of 12 orthologous groups present.

- CpaF, Flp/Tad pilus assembly ATPase CpaF/TadA (COG4962): HmaOT1_RS00785 (WP_131389196.1, 344 aa), HmaOT1_RS01200 (WP_131389316.1, 334 aa), HmaOT1_RS15830 (WP_010336160.1, 330 aa), HmaOT1_RS19540 (WP_131389983.1, 331 aa)
- TadD, Flp/Tad pilus assembly pilotin TadD, contains TPR repeats (COG5010): HmaOT1_RS09900 (WP_242685173.1, 191 aa)
Not found in this genome: CpaA (COG4960), CpaB (COG3745), CpaC (COG4964), CpaE (COG4963), Flp (COG3847), RcpB (COG6008), TadB (COG4965), TadC (COG2064), TadE (COG4961), TadF (COG6007)
